Pathway: Monobactam biosynthesis - Herbaspirillum sp. meg3
KEGG pathway hee00261
Organism: Herbaspirillum sp. meg3 (Prokaryotes > Bacteria > Betaproteobacteria > Herbaspirillum)
Genes are placed on KEGG's reference pathway by orthology. The organism may not use every step.
Class: Metabolism > Biosynthesis of other secondary metabolites

Reactions
- L-4-Hydroxyphenylglycine + L-Arginine + L-Serine => Nocardicin G. 5 ATP + 3 L-4-Hydroxyphenylglycine + L-Arginine + L-Serine + H2O <=> 5 AMP + 5 Diphosphate + Nocardicin G + L-4-Hydroxyphenylglycyl-L-arginine (R10880). Catalysed by MbtH protein: hmeg3_11635.
- L-Aspartate => 4-Phospho-L-aspartate. ATP + L-Aspartate <=> ADP + 4-Phospho-L-aspartate (R00480, EC 2.7.2.4). Catalysed by aspartate kinase: hmeg3_09750.
- Sulfate => Adenylyl sulfate. ATP + Sulfate <=> Diphosphate + Adenylyl sulfate (R00529, EC 2.7.7.4). Catalysed by sulfate adenylyltransferase subunit 1: hmeg3_15315; sulfate adenylyltransferase subunit 2: hmeg3_15310.
- Pyruvate + L-Aspartate 4-semialdehyde => (2S,4S)-4-Hydroxy-2,3,4,5-tetrahydrodipicolinate. L-Aspartate 4-semialdehyde + Pyruvate <=> (2S,4S)-4-Hydroxy-2,3,4,5-tetrahydrodipicolinate + H2O (R10147, EC 4.3.3.7). Catalysed by 4-hydroxy-tetrahydrodipicolinate synthase: hmeg3_08025, hmeg3_17135.
- (2S,4S)-4-Hydroxy-2,3,4,5-tetrahydrodipicolinate => 2,3,4,5-Tetrahydrodipicolinate. 2,3,4,5-Tetrahydrodipicolinate + NAD+ + H2O <=> (2S,4S)-4-Hydroxy-2,3,4,5-tetrahydrodipicolinate + NADH + H+ (R04198, EC 1.17.1.8). Catalysed by 4-hydroxy-tetrahydrodipicolinate reductase: hmeg3_20430.
- (2S,4S)-4-Hydroxy-2,3,4,5-tetrahydrodipicolinate => 2,3,4,5-Tetrahydrodipicolinate. 2,3,4,5-Tetrahydrodipicolinate + NADP+ + H2O <=> (2S,4S)-4-Hydroxy-2,3,4,5-tetrahydrodipicolinate + NADPH + H+ (R04199, EC 1.17.1.8). Catalysed by 4-hydroxy-tetrahydrodipicolinate reductase: hmeg3_20430.

Other genes on the map
- asd (hmeg3_17235): aspartate-semialdehyde dehydrogenase [K00133; EC 1.2.1.11]
